Organism: Trichoplax adhaerens. Proteins placed by automatic annotation (unreviewed entries).

Member: adrenodoxin-NADP(+) reductase (EC 1.18.1.6). Genes: TRIADDRAFT_21502 (B3RN54)
  2 reduced [adrenodoxin] + NADP(+) + H(+) = 2 oxidized [adrenodoxin] + NADPH [RHEA:42312]

Pathway: cholesterol metabolism (steroid metabolism) in Trichoplax adhaerens.
